Pathway: Pentose and glucuronate interconversions - Laceyella sacchari
KEGG pathway lfb00040
Organism: Laceyella sacchari (Prokaryotes > Bacteria > Bacilli > Laceyella)
Projected from a reference pathway through KEGG orthologs, so not all of it need apply to this organism.
Class: Metabolism > Carbohydrate metabolism

[Reactions]
UDP-glucose <=> UDP-glucuronate. UDP-glucose + H2O + 2 NAD+ <=> UDP-glucuronate + 2 NADH + 2 H+ (R00286, EC 1.1.1.22). Catalysed by UDPglucose 6-dehydrogenase: C1X05_14060.
D-Mannonate <=> 2-Dehydro-3-deoxy-D-gluconate. D-Mannonate <=> 2-Dehydro-3-deoxy-D-gluconate + H2O (R05606, EC 4.2.1.8). Catalysed by mannonate dehydratase: uxuA (C1X05_09385).
D-Ribulose 5-phosphate <=> D-Xylulose 5-phosphate (R01529, EC 5.1.3.1). Catalysed by ribulose-phosphate 3-epimerase: C1X05_10980.
L-Ribulose 5-phosphate <=> L-Xylulose 5-phosphate (R03244, EC 5.1.3.22). Catalysed by L-ribulose-5-phosphate 3-epimerase: C1X05_09315.
